# C5-Branched dibasic acid metabolism - Thioclava litoralis
KEGG pathway tlb00660
Organism: Thioclava litoralis (Prokaryotes > Bacteria > Alphaproteobacteria > Thioclava)
Projected from a reference pathway through KEGG orthologs, so not all of it need apply to this organism.
Only part of this genome's gene assignments is listed here.
Class: Metabolism > Carbohydrate metabolism

[Isoleucine biosynthesis, pyruvate => 2-oxobutanoate (module M00535, partly present)]
Step 1: Pyruvate => (R)-2-Methylmalate. Reaction R07399.
Step 2: (R)-2-Methylmalate <=> 2-Methylmaleate. (R)-2-Methylmalate <=> 2-Methylmaleate + H2O (R03896, EC 4.2.1.35). Catalysed by 3-isopropylmalate/(R)-2-methylmalate dehydratase large subunit: leuC (RPE78_05680); 3-isopropylmalate/(R)-2-methylmalate dehydratase small subunit: leuD (RPE78_05685).
Step 3: 2-Methylmaleate <=> D-erythro-3-Methylmalate. 2-Methylmaleate + H2O <=> D-erythro-3-Methylmalate (R03898, EC 4.2.1.35). Catalysed by 3-isopropylmalate/(R)-2-methylmalate dehydratase large subunit: leuC; 3-isopropylmalate/(R)-2-methylmalate dehydratase small subunit: leuD.
Step 4: D-erythro-3-Methylmalate <=> 2-Oxobutanoate. 2-Oxobutanoate + CO2 + NADH + H+ <=> D-erythro-3-Methylmalate + NAD+ (R00994, EC 1.1.1.85). Catalysed by 3-isopropylmalate dehydrogenase: leuB (RPE78_15250).

[Further reactions]
- Pyruvate => (S)-2-Acetolactate. (S)-2-Acetolactate + CO2 <=> 2 Pyruvate (R00226, EC 2.2.1.6). Catalysed by acetolactate synthase I/III small subunit: ilvN (RPE78_01915).
- L-erythro-3-Methylmalyl-CoA <=> 2-Methylfumaryl-CoA. L-erythro-3-Methylmalyl-CoA <=> 2-Methylfumaryl-CoA + H2O (R05076, EC 4.2.1.148). Catalysed by 2-methylfumaryl-CoA hydratase: RPE78_08270.
- Itaconate <=> Itaconyl-CoA. ATP + Itaconate + CoA <=> ADP + Orthophosphate + Itaconyl-CoA (R02404, EC 6.2.1.5). Catalysed by succinyl-CoA synthetase alpha subunit: sucD (RPE78_08230); succinyl-CoA synthetase beta subunit: sucC (RPE78_08235).
